AMY2A: predicted functional interactions
Reactome functional interaction network. Organism: Homo sapiens.

AMY2A has a predicted functional interaction (classifier score) with AMY2B (0.93).